Benzoate degradation in Alcaligenes faecalis ZD02
Subsystem of AGORA2 Alcaligenes faecalis ZD02, a genome-scale metabolic model of Alcaligenes faecalis ZD02, version 2.01. It holds 8 reactions and 8 genes.

reaction | equation | compartment | EC | gene rule | PMID
2-Oxo-2,5-dihydrofuran-5-acetate delta3-delat2-isomerase | Muconolactone <-> 5-Oxo-4,5-dihydrofuran-2-acetate | cytosol | 5.3.3.4 | Alcaligenes_faecalis_ZD02__.RAST.CDS.3573 | -
3-oxoadipate enol-lactone hydrolase | 5-Oxo-4,5-dihydrofuran-2-acetate + Water -> 3-Oxoadipate + proton | cytosol | 3.1.1.24 | Alcaligenes_faecalis_ZD02__.RAST.CDS.3572 | -
3-oxoadipyl-CoA thiolase | Coenzyme A + 3-Oxoadipyl-CoA -> Acetyl-CoA + Succinyl-CoA | cytosol | 2.3.1.174 | - | -
benzoate 1,2-dioxygenase | benzoate + proton + Nicotinamide adenine dinucleotide - reduced + O2 -> cis-1,2-dihydroxycyclohexa-3,5-diene-1-carboxylate + Nicotinamide adenine dinucleotide | cytosol | 1.14.12.10 | Alcaligenes_faecalis_ZD02__.RAST.CDS.3641 or Alcaligenes_faecalis_ZD02__.RAST.CDS.3640 | -
1,2-dihydrodihydroxybenzoate dehydrogenase | cis-1,2-dihydroxycyclohexa-3,5-diene-1-carboxylate + Nicotinamide adenine dinucleotide -> Catechol + Carbon dioxide + proton + Nicotinamide adenine dinucleotide - reduced | cytosol | 1.3.1.25 | Alcaligenes_faecalis_ZD02__.RAST.CDS.3643 | -
catechol 1,2-dioxygenase | Catechol + O2 -> cis,cis-Muconate + proton | cytosol | 1.13.11.1 | Alcaligenes_faecalis_ZD02__.RAST.CDS.3569 | -
muconate cycloisomerase | cis,cis-Muconate + proton <-> mucolactone | cytosol | 5.5.1.1 | Alcaligenes_faecalis_ZD02__.RAST.CDS.3568 or Alcaligenes_faecalis_ZD02__.RAST.CDS.1642 | -
Benzoate 1,2-dioxygenase, NADP | benzoate + proton + Nicotinamide adenine dinucleotide phosphate - reduced + O2 -> cis-1,2-dihydroxycyclohexa-3,5-diene-1-carboxylate + Nicotinamide adenine dinucleotide phosphate | cytosol | 1.14.12.10 | Alcaligenes_faecalis_ZD02__.RAST.CDS.3641 or Alcaligenes_faecalis_ZD02__.RAST.CDS.3640 | -